# Propanoate metabolism - Aspergillus chevalieri
KEGG pathway ache00640
Organism: Aspergillus chevalieri (Eukaryotes > Fungi > Ascomycetes > Eurotiomycetes)
Projected from a reference pathway through KEGG orthologs, so not all of it need apply to this organism.
Only part of this genome's gene assignments is listed here.
Class: Metabolism > Carbohydrate metabolism

[Malonate semialdehyde pathway, propanoyl-CoA => acetyl-CoA (module M00013, complete in this genome)]
Step 1: Propanoyl-CoA <=> Propenoyl-CoA. Propanoyl-CoA + Oxygen <=> Propenoyl-CoA + Hydrogen peroxide (R12356, EC 1.3.3.6). Catalysed by acyl-CoA oxidase: POX1 (ACHE_61028A).
Step 2: Propenoyl-CoA <=> 3-Hydroxypropionyl-CoA. 3-Hydroxypropionyl-CoA <=> Propenoyl-CoA + H2O (R03045, EC 4.2.1.17, 4.2.1.-). Catalysed by enoyl-CoA hydratase: ACHE_40605A; multifunctional beta-oxidation protein: FOX2 (ACHE_31141A).
Step 3: 3-Hydroxypropionyl-CoA => 3-Hydroxypropanoate. 3-Hydroxypropanoate + CoA <=> 3-Hydroxypropionyl-CoA + H2O (R03158, EC 3.1.2.4). Catalysed by 3-hydroxyisobutyryl-CoA hydrolase: ACHE_41315S.
Step 4: 3-Hydroxypropanoate <=> 3-Oxopropanoate. 3-Hydroxypropanoate + NAD+ <=> 3-Oxopropanoate + NADH + H+ (R01608, EC 1.1.1.59). Catalysed by 3-hydroxyisobutyrate/3-hydroxypropionate dehydrogenase: ACHE_60140A.
Step 5: 3-Oxopropanoate => Acetyl-CoA. 3-Oxopropanoate + CoA + NAD+ <=> Acetyl-CoA + CO2 + NADH + H+ (R00705, EC 1.2.1.18, 1.2.1.27). Catalysed by malonate-semialdehyde dehydrogenase (acetylating) / methylmalonate-semialdehyde dehydrogenase: ACHE_10331S. Alternatively: 3-Oxopropanoate + CoA + NADP+ <=> Acetyl-CoA + CO2 + NADPH + H+ (R00706, EC 1.2.1.18). Catalysed by malonate-semialdehyde dehydrogenase (acetylating) / methylmalonate-semialdehyde dehydrogenase: ACHE_10331S.

[Further reactions]
- 2-Methylcitrate => (Z)-But-2-ene-1,2,3-tricarboxylate. 2-Methylcitrate <=> (Z)-But-2-ene-1,2,3-tricarboxylate + H2O (R04424, EC 4.2.1.79). Catalysed by 2-methylcitrate dehydratase: PDH1 (ACHE_50113S), ACHE_50807S.
- (2S,3R)-3-Hydroxybutane-1,2,3-tricarboxylate <=> Succinate. (2S,3R)-3-Hydroxybutane-1,2,3-tricarboxylate <=> Pyruvate + Succinate (R00409, EC 4.1.3.30). Catalysed by isocitrate/methylisocitrate lyase: ICL1 (ACHE_10404A), ACHE_50880S, ACHE_70094A.
- Propanoyl-CoA <=> Propionyladenylate. Propionyladenylate + CoA <=> AMP + Propanoyl-CoA (R00926, EC 6.2.1.1). Catalysed by acetyl-CoA synthetase: ACS1 (ACHE_10837A).
- Propionyladenylate <=> Propanoate. ATP + Propanoate <=> Diphosphate + Propionyladenylate (R01354, EC 6.2.1.1). Catalysed by acetyl-CoA synthetase: ACS1.
- Thiamin diphosphate + 2-Oxobutanoate => 2-(alpha-Hydroxypropyl)thiamine diphosphate. 2-Oxobutanoate + Thiamin diphosphate <=> 2-(alpha-Hydroxypropyl)thiamine diphosphate + CO2 (R10996, EC 1.2.4.4). Catalysed by 2-oxoisovalerate dehydrogenase E1 component subunit alpha: ACHE_80674A; 2-oxoisovalerate dehydrogenase E1 component subunit beta: ACHE_70031S.
- 2-(alpha-Hydroxypropyl)thiamine diphosphate + Enzyme N6-(lipoyl)lysine <=> Enzyme N6-(S-propyldihydrolipoyl)lysine + Thiamin diphosphate (R10997, EC 1.2.4.4). Catalysed by 2-oxoisovalerate dehydrogenase E1 component subunit alpha: ACHE_80674A; 2-oxoisovalerate dehydrogenase E1 component subunit beta: ACHE_70031S.
- Enzyme N6-(S-propyldihydrolipoyl)lysine => Enzyme N6-(dihydrolipoyl)lysine + Propanoyl-CoA. Propanoyl-CoA + Enzyme N6-(dihydrolipoyl)lysine <=> CoA + Enzyme N6-(S-propyldihydrolipoyl)lysine (R10998, EC 2.3.1.168). Catalysed by 2-oxoisovalerate dehydrogenase E2 component (dihydrolipoyl transacylase): ACHE_10251S.
- Enzyme N6-(dihydrolipoyl)lysine => Enzyme N6-(lipoyl)lysine. Enzyme N6-(dihydrolipoyl)lysine + NAD+ <=> Enzyme N6-(lipoyl)lysine + NADH + H+ (R07618, EC 1.8.1.4). Catalysed by dihydrolipoyl dehydrogenase: LPD1 (ACHE_40445S).
- Propanoate <=> Propanoyl phosphate. ATP + Propanoate <=> ADP + Propanoyl phosphate (R01353, EC 2.7.2.1). Catalysed by acetate kinase: ACHE_21050A.
- beta-Alanine <=> 3-Oxopropanoate. beta-Alanine + 2-Oxoglutarate <=> 3-Oxopropanoate + L-Glutamate (R00908, EC 2.6.1.19). Catalysed by 4-aminobutyrate aminotransferase / (S)-3-amino-2-methylpropionate transaminase: UGA1_1 (ACHE_20373A), UGA1_3 (ACHE_60949S).
- Acetyl-CoA => Malonyl-CoA. ATP + Acetyl-CoA + HCO3- <=> ADP + Orthophosphate + Malonyl-CoA (R00742, EC 6.4.1.2). Catalysed by acetyl-CoA carboxylase / biotin carboxylase 1: ACC1 (ACHE_50403S).
- (S)-Methylmalonate semialdehyde => Propanoyl-CoA. (S)-Methylmalonate semialdehyde + CoA + NAD+ <=> Propanoyl-CoA + CO2 + NADH + H+ (R00935, EC 1.2.1.27). Catalysed by malonate-semialdehyde dehydrogenase (acetylating) / methylmalonate-semialdehyde dehydrogenase: ACHE_10331S.
- Succinate <=> Succinyl-CoA. GTP + Succinate + CoA <=> GDP + Orthophosphate + Succinyl-CoA (R00432, EC 6.2.1.4). Catalysed by succinyl-CoA synthetase alpha subunit: TCA8 (ACHE_20482A), ACHE_30140A; succinyl-CoA synthetase beta subunit: TCA9 (ACHE_31052S).

[Modules complete in this genome]
- Malonate semialdehyde pathway, propanoyl-CoA => acetyl-CoA (M00013)
